MapMan bin: Photosynthesis > photophosphorylation > photosystem II > assembly > thylakoid biogenesis factor (CPSFL1)
Species: Brassica oleracea
Database: MapMan bin assignment (PLAZA 5.0)
Identifier: 1.1.1.3.25
Parent bin: Photosynthesis > photophosphorylation > photosystem II > assembly

Genes assigned to this bin (1):
- BolC9t53819H
